Organism: Capsicum annuum
Source: MapMan bin assignment (PLAZA 5.0)

Genes assigned to this bin (2):
- CAN.G1736.4
- CAN.G782.3

MapMan bin: Protein homeostasis > ubiquitin-proteasome system > 26S proteasome > 20S core particle > alpha-type components > component alpha type-2
Identifier: 19.2.5.1.1.2
Parent bin: Protein homeostasis > ubiquitin-proteasome system > 26S proteasome > 20S core particle > alpha-type components
